L-lysine degradation via saccharopine pathway in Hydrogenophilus thermoluteolus

Class: Amino-acid degradation. Proteins placed by automatic annotation (unreviewed entries).

Sub-pathway: glutaryl-CoA from L-lysine
Step 6 of 6: dihydrolipoyllysine-residue succinyltransferase (EC 2.3.1.61). Genes: sucB (HPTL_0585, A0A2Z6DWM7)
  N(6)-[(R)-dihydrolipoyl]-L-lysyl-[protein] + succinyl-CoA = N(6)-[(R)-S(8)-succinyldihydrolipoyl]-L-lysyl-[protein] + CoA [RHEA:15213]
